A KEGG organism pathway
Organism: Lonsdalea populi (Prokaryotes > Bacteria > Enterobacteria > Lonsdalea)
Derived from the reference map by orthology, which does not show that the pathway is active here.

## Genes
I6N93_08715: DNA polymerase III subunit theta [K02345; EC 2.7.7.7]
dnaQ (I6N93_12880): DNA polymerase III subunit epsilon [K02342; EC 2.7.7.7]
dnaE (I6N93_04465): DNA polymerase III subunit alpha [K02337; EC 2.7.7.7]
dnaX (I6N93_04920): DNA polymerase III subunit gamma/tau [K02343; EC 2.7.7.7]
holB (I6N93_06690): DNA polymerase III subunit delta' [K02341; EC 2.7.7.7]
holA (I6N93_05290): DNA polymerase III subunit delta [K02340; EC 2.7.7.7]
I6N93_13875: DNA polymerase III subunit psi [K02344; EC 2.7.7.7]
I6N93_15210: DNA polymerase III subunit chi [K02339; EC 2.7.7.7]
dnaN (I6N93_00010): DNA polymerase III subunit beta [K02338; EC 2.7.7.7]
dnaB (I6N93_02660): replicative DNA helicase [K02314; EC 5.6.2.3]
dnaB (I6N93_12405): replicative DNA helicase [K02314; EC 5.6.2.3]
dnaG (I6N93_14125): DNA primase [K02316; EC 2.7.7.101]
ssb1 (I6N93_02605): single-stranded DNA-binding protein SSB1 [K03111]
rnhA (I6N93_12885): ribonuclease HI [K03469; EC 3.1.26.4]
rnhB (I6N93_04460): ribonuclease HII [K03470; EC 3.1.26.4]
polA (I6N93_16700): DNA polymerase I [K02335; EC 2.7.7.7]
ligA (I6N93_02975): NAD-dependent DNA ligase LigA [K01972; EC 6.5.1.2]
ligB (I6N93_16605): NAD-dependent DNA ligase LigB [K01972; EC 6.5.1.2]

Name of this pathway: DNA replication - Lonsdalea populi
KEGG pathway lpop03030
Class: Genetic Information Processing > Replication and repair
